# Chromatin organisation > nucleosome remodeling > other chromatin remodeling activities > Rad5/16-like group > chromatin remodeling factor (Rad5)

Organism: Petunia axillaris
Source: MapMan bin assignment (PLAZA 5.0)

Genes assigned to this bin (2):
- Peaxi162Scf00076g00328
- Peaxi162Scf00782g00007

Identifier: 12.4.8.3.1
Parent bin: Chromatin organisation > nucleosome remodeling > other chromatin remodeling activities > Rad5/16-like group
